CDP-diacylglycerol biosynthesis in Rothia amarae

Class: Phospholipid metabolism. Proteins placed by automatic annotation (unreviewed entries).

Sub-pathway: CDP-diacylglycerol from sn-glycerol 3-phosphate
Step 3 of 3: phosphatidate cytidylyltransferase (EC 2.7.7.41). Genes: IDM48_08150 (A0A7H2BI69)
  a 1,2-diacyl-sn-glycero-3-phosphate + CTP + H(+) = a CDP-1,2-diacyl-sn-glycerol + diphosphate [RHEA:16229]
